Organism: Sequoiadendron giganteum
Source: MapMan bin assignment (PLAZA 5.0)

Genes assigned to this bin (6):
SEGI_08518, SEGI_10109, SEGI_20240, SEGI_24042, SEGI_24255, SEGI_29768

MapMan bin: Secondary metabolism > phenolics > flavonoid biosynthesis > dihydroflavonols > flavanone 3-hydroxylase
Identifier: 9.2.2.5.3
Parent bin: Secondary metabolism > phenolics > flavonoid biosynthesis > dihydroflavonols
